Organism: Homo sapiens

Predicted complexes listed under this subunit:
1. [this subunit], ARHGAP26, C2CD2 [hu.MAP]
2. [this subunit], OPHN1, ARHGAP26 [hu.MAP2]
3. [this subunit], OPHN1, ARHGAP26, C2CD2 [hu.MAP2]
4. [this subunit], OPHN1, ANKS1B, ARHGAP26 [hu.MAP3]
5. [this subunit], OPHN1, ANKS1B, MICAL1, ARHGAP26 [hu.MAP3]
6. [this subunit], ARHGAP42, OPHN1, ENPP7, ARHGAP26 [hu.MAP3]
7. [this subunit], ARHGAP42, OPHN1, ENPP7, ANKS1B, ARHGAP26 [hu.MAP3]
8. [this subunit], ARHGAP42, OPHN1, SEC14L1, ARHGAP26, C2CD2 [hu.MAP2]
9. [this subunit], ARHGAP42, OPHN1, ANKS1B, MICAL1, ARHGAP26 [hu.MAP3]
10. [this subunit], ARHGAP42, OPHN1, MICAL1, SEC14L1, JPH1, ARHGAP26, C2CD2 [hu.MAP2]

Subunit: ARHGAP10